Pathway: Starch and sucrose metabolism - Macrococcoides caseolyticum
KEGG pathway mcl00500
Organism: Macrococcoides caseolyticum (Prokaryotes > Bacteria > Bacilli > Macrococcoides)
Derived from the reference map by orthology, which does not show that the pathway is active here.
Class: Metabolism > Carbohydrate metabolism

[Glycogen biosynthesis, glucose-1P => glycogen/starch (module M00854, complete in this genome)]
Step 1: D-Glucose 1-phosphate => UDP-glucose. UTP + D-Glucose 1-phosphate <=> Diphosphate + UDP-glucose (R00289, EC 2.7.7.9). Catalysed by UTP--glucose-1-phosphate uridylyltransferase: MCCL_0649.
Step 2: UDP-glucose => Amylose. Reaction R00292. No gene is listed for this step.
Step 3: From the substrate of step 1: D-Glucose 1-phosphate => ADP-glucose. ATP + D-Glucose 1-phosphate <=> Diphosphate + ADP-glucose (R00948, EC 2.7.7.27). Catalysed by glucose-1-phosphate adenylyltransferase: glgC (MCCL_0783), glgD (MCCL_0784).
Step 4: ADP-glucose => Amylose. ADP-glucose + Amylose <=> ADP + Amylose (R02421, EC 2.4.1.21). Catalysed by starch synthase: glgA (MCCL_0785).
Step 5: Amylose <=> Starch (R02110, EC 2.4.1.18). Catalysed by 1,4-alpha-glucan branching enzyme: glgB (MCCL_0782).

[Glycogen degradation, glycogen => glucose-6P (module M00855, partly present)]
Step 1: Starch => D-Glucose 1-phosphate. Starch + Orthophosphate <=> Amylose + D-Glucose 1-phosphate (R02111, EC 2.4.1.1). Catalysed by glycogen phosphorylase: glgP (MCCL_0786); pullulanase: MCCL_0781.
Step 2: D-Glucose 1-phosphate <=> D-Glucose 6-phosphate (R08639, EC 5.4.2.2). Catalysed by phosphoglucomutase: MCCL_0779.

[Further reactions]
D-Glucose => D-Glucose 6-phosphate. ATP + D-Glucose <=> ADP + D-Glucose 6-phosphate (R00299, EC 2.7.1.2). Catalysed by glucokinase: MCCL_1191.
D-Glucose 6-phosphate <=> D-Fructose 6-phosphate (R00771, EC 5.3.1.9). Catalysed by glucose-6-phosphate isomerase: pgi (MCCL_0588).
alpha,alpha'-Trehalose 6-phosphate => D-Glucose + D-Glucose 6-phosphate. H2O + alpha,alpha'-Trehalose 6-phosphate <=> D-Glucose + D-Glucose 6-phosphate (R00837, EC 3.2.1.93). Catalysed by trehalose-6-phosphate hydrolase: MCCL_1937.
alpha,alpha-Trehalose => alpha,alpha'-Trehalose 6-phosphate. alpha,alpha-Trehalose + Protein N(pi)-phospho-L-histidine <=> alpha,alpha'-Trehalose 6-phosphate + Protein histidine (R02780, EC 2.7.1.201). Catalysed by sugar PTS system EIIA component: MCCL_1071; trehalose PTS system EIIBC or EIIBCA component: MCCL_1938.
Starch <=> Dextrin + Maltose (R02112, EC 3.2.1.1). Catalysed by alpha-amylase: MCCL_0314.
Maltose => D-Glucose. Maltose + H2O <=> 2 D-Glucose (R00028, EC 3.2.1.20). Catalysed by alpha-glucosidase: MCCL_0170, MCCL_0362.
Maltose => Maltose 6'-phosphate. Protein N(pi)-phospho-L-histidine + Maltose <=> Protein histidine + Maltose 6'-phosphate (R04111, EC 2.7.1.208). Catalysed by sugar PTS system EIIA component: MCCL_1071; maltose PTS system EIICB or EIICBA component: MCCL_0278.
Maltose 6'-phosphate => Maltose. Maltose 6'-phosphate + H2O <=> Maltose + Orthophosphate (R10486, EC 3.1.3.90). Catalysed by maltose 6'-phosphate phosphatase: MCCL_0279.
Maltodextrin => Maltose. Maltodextrin + H2O <=> Maltose (R11262, EC 3.2.1.1). Catalysed by alpha-amylase: MCCL_0314.
Sucrose => D-Glucose + D-Fructose. Sucrose + H2O <=> D-Fructose + D-Glucose (R00801, EC 3.2.1.20, 3.2.1.26). Catalysed by alpha-glucosidase: MCCL_0170, MCCL_0362; beta-fructofuranosidase: MCCL_0373.
D-Fructose => D-Fructose 6-phosphate. ATP + D-Fructose <=> ADP + D-Fructose 6-phosphate (R00760, EC 2.7.1.4). Catalysed by fructokinase: MCCL_0374.
Sucrose => Sucrose 6-phosphate. Sucrose + Protein N(pi)-phospho-L-histidine <=> Sucrose 6-phosphate + Protein histidine (R00811, EC 2.7.1.211). Catalysed by sucrose PTS system EIIBCA or EIIBC component: MCCL_0375.
Sucrose 6-phosphate => D-Fructose + D-Glucose 6-phosphate. Sucrose 6-phosphate + H2O <=> D-Fructose + D-Glucose 6-phosphate (R03921, EC 3.2.1.26). Catalysed by beta-fructofuranosidase: MCCL_0373.

[Modules complete in this genome]
Glycogen biosynthesis, glucose-1P => glycogen/starch (M00854)
